# Valine, leucine and isoleucine degradation - Flavobacterium album
KEGG pathway falb00280
Organism: Flavobacterium album (Prokaryotes > Bacteria > Bacteroidota > Flavobacterium)
The steps and any description are KEGG's general ones. This genome's genes are matched to them by orthology.
Class: Metabolism > Amino acid metabolism

Propanoyl-CoA metabolism, propanoyl-CoA => succinyl-CoA (module M00741, partly present)
Step 1: Propanoyl-CoA => (S)-Methylmalonyl-CoA. Reaction R01859. No gene is listed for this step.
Step 2: (S)-Methylmalonyl-CoA <=> (R)-Methylmalonyl-CoA. (R)-Methylmalonyl-CoA <=> (S)-Methylmalonyl-CoA (R02765, EC 5.1.99.1). Catalysed by methylmalonyl-CoA/ethylmalonyl-CoA epimerase: mce (HYN59_03495).
Step 3: (R)-Methylmalonyl-CoA <=> Succinyl-CoA (R00833, EC 5.4.99.2). Catalysed by methylmalonyl-CoA mutase: HYN59_09020, HYN59_09025.

Further reactions
- L-Leucine <=> 4-Methyl-2-oxopentanoate. L-Leucine + 2-Oxoglutarate <=> 4-Methyl-2-oxopentanoate + L-Glutamate (R01090, EC 2.6.1.42). Catalysed by branched-chain amino acid aminotransferase: HYN59_00555, HYN59_10975.
- 4-Methyl-2-oxopentanoate + Thiamin diphosphate => 3-Methyl-1-hydroxybutyl-ThPP. 4-Methyl-2-oxopentanoate + Thiamin diphosphate <=> 3-Methyl-1-hydroxybutyl-ThPP + CO2 (R07601, EC 1.2.4.4). Catalysed by 2-oxoisovalerate dehydrogenase E1 component: HYN59_13520.
- 3-Methyl-1-hydroxybutyl-ThPP + Enzyme N6-(lipoyl)lysine <=> [Dihydrolipoyllysine-residue (2-methylpropanoyl)transferase] S-(3-methylbutanoyl)dihydrolipoyllysine + Thiamin diphosphate (R07602, EC 1.2.4.4). Catalysed by 2-oxoisovalerate dehydrogenase E1 component: HYN59_13520.
- Enzyme N6-(dihydrolipoyl)lysine => Enzyme N6-(lipoyl)lysine. Enzyme N6-(dihydrolipoyl)lysine + NAD+ <=> Enzyme N6-(lipoyl)lysine + NADH + H+ (R07618, EC 1.8.1.4). Catalysed by dihydrolipoyl dehydrogenase: lpdA (HYN59_13070), lpdA (HYN59_14410).
- 3-Methylcrotonyl-CoA => 3-Methylglutaconyl-CoA. ATP + 3-Methylcrotonyl-CoA + HCO3- <=> ADP + Orthophosphate + 3-Methylglutaconyl-CoA (R04138, EC 6.4.1.4). Catalysed by 3-methylcrotonyl-CoA carboxylase beta subunit: HYN59_15805.
- (S)-3-Hydroxy-3-methylglutaryl-CoA => Acetoacetate. (S)-3-Hydroxy-3-methylglutaryl-CoA <=> Acetyl-CoA + Acetoacetate (R01360, EC 4.1.3.4). Catalysed by hydroxymethylglutaryl-CoA lyase: HYN59_13800.
- L-Leucine <=> 4-Methyl-2-oxopentanoate. L-Leucine + H2O + NAD+ <=> 4-Methyl-2-oxopentanoate + Ammonia + NADH + H+ (R01088, EC 1.4.1.9). Catalysed by leucine dehydrogenase: HYN59_13845.
- 3-Methyl-2-oxobutanoic acid + Thiamin diphosphate => 2-Methyl-1-hydroxypropyl-ThPP. 3-Methyl-2-oxobutanoic acid + Thiamin diphosphate <=> 2-Methyl-1-hydroxypropyl-ThPP + CO2 (R07599, EC 1.2.4.4). Catalysed by 2-oxoisovalerate dehydrogenase E1 component: HYN59_13520.
- 2-Methyl-1-hydroxypropyl-ThPP + Enzyme N6-(lipoyl)lysine <=> [Dihydrolipoyllysine-residue (2-methylpropanoyl)transferase] S-(2-methylpropanoyl)dihydrolipoyllysine + Thiamin diphosphate (R07600, EC 1.2.4.4). Catalysed by 2-oxoisovalerate dehydrogenase E1 component: HYN59_13520.
- (S)-3-Methyl-2-oxopentanoic acid + Thiamin diphosphate => 2-Methyl-1-hydroxybutyl-ThPP. (S)-3-Methyl-2-oxopentanoic acid + Thiamin diphosphate <=> 2-Methyl-1-hydroxybutyl-ThPP + CO2 (R07603, EC 1.2.4.4). Catalysed by 2-oxoisovalerate dehydrogenase E1 component: HYN59_13520.
- Enzyme N6-(lipoyl)lysine + 2-Methyl-1-hydroxybutyl-ThPP => [Dihydrolipoyllysine-residue (2-methylpropanoyl)transferase] S-(2-methylbutanoyl)dihydrolipoyllysine + Thiamin diphosphate. 2-Methyl-1-hydroxybutyl-ThPP + Enzyme N6-(lipoyl)lysine <=> [Dihydrolipoyllysine-residue (2-methylpropanoyl)transferase] S-(2-methylbutanoyl)dihydrolipoyllysine + Thiamin diphosphate (R07604, EC 1.2.4.4). Catalysed by 2-oxoisovalerate dehydrogenase E1 component: HYN59_13520.
- 2-Methylacetoacetyl-CoA => Propanoyl-CoA + Acetyl-CoA. Propanoyl-CoA + Acetyl-CoA <=> CoA + 2-Methylacetoacetyl-CoA (R00927, EC 2.3.1.16). Catalysed by acetyl-CoA acyltransferase: HYN59_10670.
- Acetyl-CoA <=> Acetoacetyl-CoA. 2 Acetyl-CoA <=> CoA + Acetoacetyl-CoA (R00238, EC 2.3.1.16, 2.3.1.9). Catalysed by acetyl-CoA C-acetyltransferase: HYN59_10360; acetyl-CoA acyltransferase: HYN59_10670.
- Acetyl-CoA + Acetoacetyl-CoA => (S)-3-Hydroxy-3-methylglutaryl-CoA. (S)-3-Hydroxy-3-methylglutaryl-CoA + CoA <=> Acetyl-CoA + H2O + Acetoacetyl-CoA (R01978, EC 2.3.3.10). Catalysed by hydroxymethylglutaryl-CoA synthase: HYN59_03625.
- Acetoacetate <=> Acetoacetyl-CoA. Succinyl-CoA + Acetoacetate <=> Succinate + Acetoacetyl-CoA (R00410, EC 2.8.3.5). Catalysed by 3-oxoacid CoA-transferase subunit A: HYN59_04930; 3-oxoacid CoA-transferase subunit B: HYN59_04935.
- L-Valine <=> 3-Methyl-2-oxobutanoic acid. L-Valine + 2-Oxoglutarate <=> 3-Methyl-2-oxobutanoic acid + L-Glutamate (R01214, EC 2.6.1.42). Catalysed by branched-chain amino acid aminotransferase: HYN59_00555, HYN59_10975.
- L-Valine <=> 3-Methyl-2-oxobutanoic acid. L-Valine + H2O + NAD+ <=> 3-Methyl-2-oxobutanoic acid + Ammonia + NADH + H+ (R01434, EC 1.4.1.9). Catalysed by leucine dehydrogenase: HYN59_13845.
- L-Isoleucine <=> (S)-3-Methyl-2-oxopentanoic acid. L-Isoleucine + 2-Oxoglutarate <=> (S)-3-Methyl-2-oxopentanoic acid + L-Glutamate (R02199, EC 2.6.1.42). Catalysed by branched-chain amino acid aminotransferase: HYN59_00555, HYN59_10975.
